Vesicle trafficking > post-Golgi trafficking > vesicle tethering > RAB-GTPase guanyl-nucleotide exchange
Gossypium hirsutum, MapMan bin assignment (PLAZA 5.0)

Identifier: 22.3.4.3
Parent bin: Vesicle trafficking > post-Golgi trafficking > vesicle tethering
Child terms with annotated genes: Vesicle trafficking > post-Golgi trafficking > vesicle tethering > RAB-GTPase guanyl-nucleotide exchange > RAB-H1 GTPase nucleotide exchange factor (LOT) (4)

Vesicle trafficking > post-Golgi trafficking > vesicle tethering > RAB-GTPase guanyl-nucleotide exchange > RAB-H1 GTPase nucleotide exchange factor (LOT) (4):
- Gohir.D04G147500
- Gohir.D12G137700
- Gohir.A12G134100
- Gohir.A04G107700
